MapMan bin: Protein modification > phosphorylation > CK protein kinase superfamily > protein kinase (MLK)
Species: Cucumis sativus L.
Database: MapMan bin assignment (PLAZA 5.0)
Identifier: 18.4.4.2
Parent bin: Protein modification > phosphorylation > CK protein kinase superfamily

Genes assigned to this bin (4):
CsaV3_2G030810, CsaV3_4G013290, CsaV3_4G023540, CsaV3_7G035330
